Organism: Lupinus albus
Source: MapMan bin assignment (PLAZA 5.0)

Genes assigned to this bin (1):
- Lalb_Chr15g0083281

MapMan bin: Chromatin organisation > nucleosome remodeling > SWR1 chromatin remodeling complex > component SWC6
Identifier: 12.4.4.3
Parent bin: Chromatin organisation > nucleosome remodeling > SWR1 chromatin remodeling complex
